Nitrate reduction (assimilation) in Mycolicibacterium parafortuitum

Class: Nitrogen metabolism. Proteins placed by automatic annotation (unreviewed entries).

Member: assimilatory sulfite reductase (ferredoxin) (EC 1.8.7.1). Genes: MPP7335_01295 (A0A375YEQ8)
  hydrogen sulfide + 6 oxidized [2Fe-2S]-[ferredoxin] + 3 H2O = sulfite + 6 reduced [2Fe-2S]-[ferredoxin] + 7 H(+) [RHEA:23132]
